AGORA2 Oceanobacillus massiliensis str N diop: Fatty acid synthesis
Organism: Oceanobacillus massiliensis str N diop
118 reactions and 20 genes.
Reactions are grouped by the subsystem they have in other AGORA2 strains.

1. 2-methylpropionyl-ACPmalonyl-[acyl-carrier-protein] C-acyltransferase (decarboxylating) (3OAS2M3), EC 2.3.1.41
   2-methylpropionyl-ACP,isobutyryl-ACP + H+ + Malonyl-[acyl-carrier protein] -> 4-methyl-3-oxo-pentanoyl-ACP + acyl carrier protein + CO2  (cytoplasm)
   Genes: (OMHG_RS14005 or OMHG_RS08300) and OMHG_RS08295

2. 4-methyl-3-oxo-pentanoyl-ACPNADP+ oxidoreductase (3OAR4M5), EC 1.1.1.100
   4-methyl-3-oxo-pentanoyl-ACP + H+ + NADPH <-> 4-methyl-3-hydroxy-pentanoyl-ACP + NADP+  (cytoplasm)
   Genes: OMHG_RS08060 or OMHG_RS08540 or OMHG_RS15440 or OMHG_RS01795 or OMHG_RS16375 or OMHG_RS06500

3. 3-methylbutanoyl-ACPmalonyl-[acyl-carrier-protein] C-acyltransferase (decarboxylating) (3OAS3M4), EC 2.3.1.41
   3-methylbutanoyl-ACP,isovaleryl-ACP + H+ + Malonyl-[acyl-carrier protein] -> 5-methyl-3-oxo-hexanoyl-ACP + acyl carrier protein + CO2  (cytoplasm)
   Genes: (OMHG_RS08300 or OMHG_RS14005) and OMHG_RS08295

4. 5-methyl-3-oxo-hexanoyl-ACPNADP+ oxidoreductase (3OAR5M6), EC 1.1.1.100
   5-methyl-3-oxo-hexanoyl-ACP + H+ + NADPH <-> 5-methyl-3-hydroxy-hexanoyl-ACP + NADP+  (cytoplasm)
   Genes: OMHG_RS01795 or OMHG_RS16375 or OMHG_RS06500 or OMHG_RS08060 or OMHG_RS08540 or OMHG_RS15440

5. 5-methyl-3-hydroxy-hexanoyl-ACP hydro-lyase (3HAD5M6), EC 4.2.1.59
   5-methyl-3-hydroxy-hexanoyl-ACP -> 5-methyl-trans-hex-2-enoyl-ACP + H2O  (cytoplasm)

6. 5-methyl-trans-hex-2-enoyl-ACPNAD+ oxidoreductase (A-specific) (EAR5M6x), EC 1.3.1.9
   5-methyl-trans-hex-2-enoyl-ACP + H+ + NADH -> 5-methyl-hexanoyl-ACP + NAD+  (cytoplasm)
   Genes: OMHG_RS17300

7. 5-methyl-hexanoyl-ACPmalonyl-[acyl-carrier-protein] C-acyltransferase (decarboxylating) (3OAS5M6), EC 2.3.1.41
   5-methyl-hexanoyl-ACP + H+ + Malonyl-[acyl-carrier protein] -> 7-methyl-3-oxo-octanoyl-ACP + acyl carrier protein + CO2  (cytoplasm)
   Genes: (OMHG_RS08300 or OMHG_RS14005) and OMHG_RS08295

8. 7-methyl-3-oxo-octanoyl-ACPNADP+ oxidoreductase (3OAR7M8), EC 1.1.1.100
   7-methyl-3-oxo-octanoyl-ACP + H+ + NADPH <-> 7-methyl-3-hydroxy-octanoyl-ACP + NADP+  (cytoplasm)
   Genes: OMHG_RS15440 or OMHG_RS08540 or OMHG_RS08060 or OMHG_RS06500 or OMHG_RS16375 or OMHG_RS01795

9. 7-methyl-3-hydroxy-octanoyl-ACP hydro-lyase (3HAD7M8), EC 4.2.1.59
   7-methyl-3-hydroxy-octanoyl-ACP -> 7-methyl-trans-oct-2-enoyl-ACP + H2O  (cytoplasm)

10. 7-methyl-trans-oct-2-enoyl-ACPNAD+ oxidoreductase (A-specific) (EAR7M8x), EC 1.3.1.9
   7-methyl-trans-oct-2-enoyl-ACP + H+ + NADH -> 7-methyl-octanoyl-ACP + NAD+  (cytoplasm)
   Genes: OMHG_RS17300

11. 7-methyl-octanoyl-ACPmalonyl-[acyl-carrier-protein] C-acyltransferase (decarboxylating) (3OAS7M8), EC 2.3.1.41
   7-methyl-octanoyl-ACP + H+ + Malonyl-[acyl-carrier protein] -> 9-methyl-3-oxo-decanoyl-ACP + acyl carrier protein + CO2  (cytoplasm)
   Genes: (OMHG_RS08300 or OMHG_RS14005) and OMHG_RS08295

12. 9-methyl-3-oxo-decanoyl-ACPNADP+ oxidoreductase (3OAR9M10), EC 1.1.1.100
   9-methyl-3-oxo-decanoyl-ACP + H+ + NADPH <-> 9-methyl-3-hydroxy-decanoyl-ACP + NADP+  (cytoplasm)
   Genes: OMHG_RS06500 or OMHG_RS16375 or OMHG_RS01795 or OMHG_RS15440 or OMHG_RS08540 or OMHG_RS08060

13. 9-methyl-3-hydroxy-decanoyl-ACP hydro-lyase (3HAD9M10), EC 4.2.1.59
   9-methyl-3-hydroxy-decanoyl-ACP -> 9-methyl-trans-dec-2-enoyl-ACP + H2O  (cytoplasm)

14. 9-methyl-trans-dec-2-enoyl-ACPNAD+ oxidoreductase (A-specific) (EAR9M10x), EC 1.3.1.9
   9-methyl-trans-dec-2-enoyl-ACP + H+ + NADH -> 9-methyl-decanoyl-ACP + NAD+  (cytoplasm)
   Genes: OMHG_RS17300

15. 9-methyl-decanoyl-ACPmalonyl-[acyl-carrier-protein] C-acyltransferase (decarboxylating) (3OAS9M10), EC 2.3.1.41
   9-methyl-decanoyl-ACP + H+ + Malonyl-[acyl-carrier protein] -> 11-methyl-3-oxo-dodecanoyl-ACP + acyl carrier protein + CO2  (cytoplasm)
   Genes: (OMHG_RS14005 or OMHG_RS08300) and OMHG_RS08295

16. 11-methyl-3-oxo-dodecanoyl-ACPNADP+ oxidoreductase (3OAR11M12), EC 1.1.1.100
   11-methyl-3-oxo-dodecanoyl-ACP + H+ + NADPH <-> 11-methyl-3-hydroxy-dodecanoyl-ACP + NADP+  (cytoplasm)
   Genes: OMHG_RS06500 or OMHG_RS01795 or OMHG_RS16375 or OMHG_RS08540 or OMHG_RS15440 or OMHG_RS08060

17. 11-methyl-3-hydroxy-dodecanoyl-ACP hydro-lyase (3HAD11M12), EC 4.2.1.59
   11-methyl-3-hydroxy-dodecanoyl-ACP -> 11-methyl-trans-dodec-2-enoyl-ACP + H2O  (cytoplasm)

18. 11-methyl-trans-dodec-2-enoyl-ACPNAD+ oxidoreductase (A-specific) (EAR11M12x), EC 1.3.1.9
   11-methyl-trans-dodec-2-enoyl-ACP + H+ + NADH -> 11-methyl-dodecanoyl-ACP + NAD+  (cytoplasm)
   Genes: OMHG_RS17300

19. 11-methyl-dodecanoyl-ACPmalonyl-[acyl-carrier-protein] C-acyltransferase (decarboxylating) (3OAS11M12), EC 2.3.1.41
   11-methyl-dodecanoyl-ACP + H+ + Malonyl-[acyl-carrier protein] -> 13-methyl-3-oxo-tetra-decanoyl-ACP + acyl carrier protein + CO2  (cytoplasm)
   Genes: (OMHG_RS08300 or OMHG_RS14005) and OMHG_RS08295

20. 13-methyl-3-oxo-tetra-decanoyl-ACPNADP+ oxidoreductase (3OAR13M14), EC 1.1.1.100
   13-methyl-3-oxo-tetra-decanoyl-ACP + H+ + NADPH <-> 13-methyl-3-hydroxy-tetra-decanoyl-ACP + NADP+  (cytoplasm)
   Genes: OMHG_RS01795 or OMHG_RS16375 or OMHG_RS06500 or OMHG_RS08060 or OMHG_RS08540 or OMHG_RS15440

21. 13-methyl-3-hydroxy-tetra-decanoyl-ACP hydro-lyase (3HAD13M14), EC 4.2.1.59
   13-methyl-3-hydroxy-tetra-decanoyl-ACP -> 13-methyl-trans-tetra-dec-2-enoyl-ACP + H2O  (cytoplasm)

22. 13-methyl-trans-tetra-dec-2-enoyl-ACPNAD+ oxidoreductase (A-specific) (EAR13M14x), EC 1.3.1.9
   13-methyl-trans-tetra-dec-2-enoyl-ACP + H+ + NADH -> 13-methyl-tetra-decanoyl-ACP + NAD+  (cytoplasm)
   Genes: OMHG_RS17300

23. 13-methyl-tetra-decanoyl-ACPmalonyl-[acyl-carrier-protein] C-acyltransferase (decarboxylating) (3OAS13M14), EC 2.3.1.41
   13-methyl-tetra-decanoyl-ACP + H+ + Malonyl-[acyl-carrier protein] -> 15-methyl-3-oxo-hexa-decanoyl-ACP + acyl carrier protein + CO2  (cytoplasm)
   Genes: (OMHG_RS14005 or OMHG_RS08300) and OMHG_RS08295

24. 15-methyl-3-oxo-hexa-decanoyl-ACPNADP+ oxidoreductase (3OAR15M16), EC 1.1.1.100
   15-methyl-3-oxo-hexa-decanoyl-ACP + H+ + NADPH <-> 15-methyl-3-hydroxy-hexa-decanoyl-ACP + NADP+  (cytoplasm)
   Genes: OMHG_RS01795 or OMHG_RS16375 or OMHG_RS06500 or OMHG_RS08060 or OMHG_RS08540 or OMHG_RS15440

25. 15-methyl-3-hydroxy-hexa-decanoyl-ACP hydro-lyase (3HAD15M16), EC 4.2.1.59
   15-methyl-3-hydroxy-hexa-decanoyl-ACP -> 15-methyl-trans-hexa-dec-2-enoyl-ACP + H2O  (cytoplasm)

26. 15-methyl-trans-hexa-dec-2-enoyl-ACPNAD+ oxidoreductase (A-specific) (EAR15M16x), EC 1.3.1.9
   15-methyl-trans-hexa-dec-2-enoyl-ACP + H+ + NADH -> 15-methyl-hexa-decanoyl-ACP + NAD+  (cytoplasm)
   Genes: OMHG_RS17300

27. 4-methyl-3-oxo-hexanoyl-ACPmalonyl-[acyl-carrier-protein] C-acyltransferase (decarboxylating) (3OAS4M3O6), EC 2.3.1.41
   2-methylbutanoyl-ACP,2-methylbutyryl-ACP + H+ + Malonyl-[acyl-carrier protein] -> 4-methyl-3-oxo-hexanoyl-ACP + acyl carrier protein + CO2  (cytoplasm)
   Genes: OMHG_RS08295 and (OMHG_RS14005 or OMHG_RS08300)

28. 4-methyl-3-oxo-hexanoyl-ACPNADP+ oxidoreductase (3OAR4M6), EC 1.1.1.100
   4-methyl-3-oxo-hexanoyl-ACP + H+ + NADPH <-> 4-methyl-3-hydroxy-hexanoyl-ACP + NADP+  (cytoplasm)
   Genes: OMHG_RS15440 or OMHG_RS08540 or OMHG_RS08060 or OMHG_RS06500 or OMHG_RS16375 or OMHG_RS01795

29. 4-methyl-3-hydroxy-hexanoyl-ACP hydro-lyase (3HAD4M6), EC 4.2.1.59
   4-methyl-3-hydroxy-hexanoyl-ACP -> 4-methyl-trans-hex-2-enoyl-ACP + H2O  (cytoplasm)

30. 4-methyl-trans-hex-2-enoyl-ACPNAD+ oxidoreductase (A-specific) (EAR4M6x), EC 1.3.1.9
   4-methyl-trans-hex-2-enoyl-ACP + H+ + NADH -> 4-methyl-hexanoyl-ACP + NAD+  (cytoplasm)
   Genes: OMHG_RS17300

31. 4-methyl-hexanoyl-ACPmalonyl-[acyl-carrier-protein] C-acyltransferase (decarboxylating) (3OAS4M6), EC 2.3.1.41
   4-methyl-hexanoyl-ACP + H+ + Malonyl-[acyl-carrier protein] -> 6-methyl-3-oxo-octanoyl-ACP + acyl carrier protein + CO2  (cytoplasm)
   Genes: OMHG_RS08295 and (OMHG_RS08300 or OMHG_RS14005)

32. 6-methyl-3-oxo-octanoyl-ACPNADP+ oxidoreductase (3OAR6M8), EC 1.1.1.100
   6-methyl-3-oxo-octanoyl-ACP + H+ + NADPH <-> 6-methyl-3-hydroxy-octanoyl-ACP + NADP+  (cytoplasm)
   Genes: OMHG_RS08540 or OMHG_RS15440 or OMHG_RS08060 or OMHG_RS06500 or OMHG_RS01795 or OMHG_RS16375

33. 6-methyl-3-hydroxy-octanoyl-ACP hydro-lyase (3HAD6M8), EC 4.2.1.59
   6-methyl-3-hydroxy-octanoyl-ACP -> 6-methyl-trans-oct-2-enoyl-ACP + H2O  (cytoplasm)

34. 6-methyl-trans-oct-2-enoyl-ACPNAD+ oxidoreductase (A-specific) (EAR6M8x), EC 1.3.1.9
   6-methyl-trans-oct-2-enoyl-ACP + H+ + NADH -> 6-methyl-octanoyl-ACP + NAD+  (cytoplasm)
   Genes: OMHG_RS17300

35. 6-methyl-octanoyl-ACPmalonyl-[acyl-carrier-protein] C-acyltransferase (decarboxylating) (3OAS6M8), EC 2.3.1.41
   6-methyl-octanoyl-ACP + H+ + Malonyl-[acyl-carrier protein] -> 8-methyl-3-oxo-decanoyl-ACP + acyl carrier protein + CO2  (cytoplasm)
   Genes: OMHG_RS08295 and (OMHG_RS08300 or OMHG_RS14005)

36. 8-methyl-3-oxo-decanoyl-ACPNADP+ oxidoreductase (3OAR8M10), EC 1.1.1.100
   8-methyl-3-oxo-decanoyl-ACP + H+ + NADPH <-> 8-methyl-3-hydroxy-decanoyl-ACP + NADP+  (cytoplasm)
   Genes: OMHG_RS08060 or OMHG_RS08540 or OMHG_RS15440 or OMHG_RS01795 or OMHG_RS16375 or OMHG_RS06500

37. 8-methyl-3-hydroxy-decanoyl-ACP hydro-lyase (3HAD8M10), EC 4.2.1.59
   8-methyl-3-hydroxy-decanoyl-ACP -> 8-methyl-trans-dec-2-enoyl-ACP + H2O  (cytoplasm)

38. 8-methyl-trans-dec-2-enoyl-ACPNAD+ oxidoreductase (A-specific) (EAR8M10x), EC 1.3.1.9
   8-methyl-trans-dec-2-enoyl-ACP + H+ + NADH -> 8-methyl-decanoyl-ACP + NAD+  (cytoplasm)
   Genes: OMHG_RS17300

39. 8-methyl-decanoyl-ACPmalonyl-[acyl-carrier-protein] C-acyltransferase (decarboxylating) (3OAS8M10), EC 2.3.1.41
   8-methyl-decanoyl-ACP + H+ + Malonyl-[acyl-carrier protein] -> 10-methyl-3-oxo-dodecanoyl-ACP + acyl carrier protein + CO2  (cytoplasm)
   Genes: (OMHG_RS14005 or OMHG_RS08300) and OMHG_RS08295

40. 10-methyl-3-oxo-dodecanoyl-ACPNADP+ oxidoreductase (3OAR10M12), EC 1.1.1.100
   10-methyl-3-oxo-dodecanoyl-ACP + H+ + NADPH <-> 10-methyl-3-hydroxy-dodecanoyl-ACP + NADP+  (cytoplasm)
   Genes: OMHG_RS15440 or OMHG_RS08540 or OMHG_RS08060 or OMHG_RS06500 or OMHG_RS16375 or OMHG_RS01795

41. 10-methyl-3-hydroxy-dodecanoyl-ACP hydro-lyase (3HAD10M12), EC 4.2.1.59
   10-methyl-3-hydroxy-dodecanoyl-ACP -> 10-methyl-trans-dodec-2-enoyl-ACP + H2O  (cytoplasm)

42. 10-methyl-trans-dodec-2-enoyl-ACPNAD+ oxidoreductase (A-specific) (EAR10M12x), EC 1.3.1.9
   10-methyl-trans-dodec-2-enoyl-ACP + H+ + NADH -> 10-methyl-dodecanoyl-ACP + NAD+  (cytoplasm)
   Genes: OMHG_RS17300

43. 10-methyl-dodecanoyl-ACPmalonyl-[acyl-carrier-protein] C-acyltransferase (decarboxylating) (3OAS10M12), EC 2.3.1.41
   10-methyl-dodecanoyl-ACP + H+ + Malonyl-[acyl-carrier protein] -> 12-methyl-3-oxo-tetra-decanoyl-ACP + acyl carrier protein + CO2  (cytoplasm)
   Genes: (OMHG_RS08300 or OMHG_RS14005) and OMHG_RS08295

44. 12-methyl-3-oxo-tetra-decanoyl-ACPNADP+ oxidoreductase (3OAR12M14), EC 1.1.1.100
   12-methyl-3-oxo-tetra-decanoyl-ACP + H+ + NADPH <-> 12-methyl-3-hydroxy-tetra-decanoyl-ACP + NADP+  (cytoplasm)
   Genes: OMHG_RS08060 or OMHG_RS15440 or OMHG_RS08540 or OMHG_RS16375 or OMHG_RS01795 or OMHG_RS06500

45. 12-methyl-3-hydroxy-tetra-decanoyl-ACP hydro-lyase (3HAD12M14), EC 4.2.1.59
   12-methyl-3-hydroxy-tetra-decanoyl-ACP -> 12-methyl-trans-tetra-dec-2-enoyl-ACP + H2O  (cytoplasm)

46. 12-methyl-trans-tetra-dec-2-enoyl-ACPNAD+ oxidoreductase (A-specific) (EAR12M14x), EC 1.3.1.9
   12-methyl-trans-tetra-dec-2-enoyl-ACP + H+ + NADH -> 12-methyl-tetra-decanoyl-ACP + NAD+  (cytoplasm)
   Genes: OMHG_RS17300

47. 12-methyl-tetra-decanoyl-ACPmalonyl-[acyl-carrier-protein] C-acyltransferase (decarboxylating) (3OAS12M14), EC 2.3.1.41
   12-methyl-tetra-decanoyl-ACP + H+ + Malonyl-[acyl-carrier protein] -> 14-methyl-3-oxo-hexa-decanoyl-ACP + acyl carrier protein + CO2  (cytoplasm)
   Genes: (OMHG_RS14005 or OMHG_RS08300) and OMHG_RS08295

48. 14-methyl-3-oxo-hexa-decanoyl-ACPNADP+ oxidoreductase (3OAR14M16), EC 1.1.1.100
   14-methyl-3-oxo-hexa-decanoyl-ACP + H+ + NADPH <-> 14-methyl-3-hydroxy-hexa-decanoyl-ACP + NADP+  (cytoplasm)
   Genes: OMHG_RS15440 or OMHG_RS08540 or OMHG_RS08060 or OMHG_RS06500 or OMHG_RS16375 or OMHG_RS01795

49. 14-methyl-3-hydroxy-hexa-decanoyl-ACP hydro-lyase (3HAD14M16), EC 4.2.1.59
   14-methyl-3-hydroxy-hexa-decanoyl-ACP -> 14-methyl-trans-hexa-dec-2-enoyl-ACP + H2O  (cytoplasm)

50. 14-methyl-trans-hexa-dec-2-enoyl-ACPNAD+ oxidoreductase (A-specific) (EAR14M16x), EC 1.3.1.9
   14-methyl-trans-hexa-dec-2-enoyl-ACP + H+ + NADH -> 14-methyl-hexa-decanoyl-ACP + NAD+  (cytoplasm)
   Genes: OMHG_RS17300

51. enoyl-[acyl-carrier-protein] reductase (NADH) (n-C10:0) (EAR100x), EC 1.3.1.9
   H+ + NADH + trans-Dec-2-enoyl-[acyl-carrier protein] -> Decanoyl-ACP (n-C10:0ACP) + NAD+  (cytoplasm)
   Genes: OMHG_RS17300

52. 3-oxoacyl-[acyl-carrier-protein] synthase (n-C12:0) (3OAS120), EC 2.3.1.41
   Decanoyl-ACP (n-C10:0ACP) + H+ + Malonyl-[acyl-carrier protein] -> 3-Oxododecanoyl-[acyl-carrier protein] + acyl carrier protein + CO2  (cytoplasm)
   Genes: OMHG_RS08295 and (OMHG_RS14005 or OMHG_RS08300)

53. 3-oxoacyl-[acyl-carrier-protein] reductase (n-C12:0) (3OAR120), EC 1.1.1.100
   3-Oxododecanoyl-[acyl-carrier protein] + H+ + NADPH <-> (R)-3-Hydroxydodecanoyl-[acyl-carrier protein] + NADP+  (cytoplasm)
   Genes: OMHG_RS08060 or OMHG_RS15440 or OMHG_RS08540 or OMHG_RS16375 or OMHG_RS01795 or OMHG_RS06500

54. 10-methyl-trans-undec-2-enoyl-ACPNAD+ oxidoreductase (A-specific) (EAR10M11x), EC 1.3.1.9
   10-methyl-trans-undec-2-enoyl-ACP + H+ + NADH -> 10-methyl-undecanoyl-ACP + NAD+  (cytoplasm)
   Genes: OMHG_RS17300

55. 10-methyl-undecanoyl-ACPmalonyl-[acyl-carrier-protein] C-acyltransferase (decarboxylating) (3OAS10M11), EC 2.3.1.41
   10-methyl-undecanoyl-ACP + H+ + Malonyl-[acyl-carrier protein] -> 12-methyl-3-oxo-tridecanoyl-ACP + acyl carrier protein + CO2  (cytoplasm)
   Genes: (OMHG_RS14005 or OMHG_RS08300) and OMHG_RS08295

56. 12-methyl-3-oxo-tridecanoyl-ACPNADP+ oxidoreductase (3OAR12M13), EC 1.1.1.100
   12-methyl-3-oxo-tridecanoyl-ACP + H+ + NADPH <-> 12-methyl-3-hydroxy-tridecanoyl-ACP + NADP+  (cytoplasm)
   Genes: OMHG_RS06500 or OMHG_RS16375 or OMHG_RS01795 or OMHG_RS15440 or OMHG_RS08540 or OMHG_RS08060

57. enoyl-[acyl-carrier-protein] reductase (NADH) (n-C12:0) (EAR120x), EC 1.3.1.9
   H+ + NADH + trans-Dodec-2-enoyl-[acyl-carrier protein] -> Dodecanoyl-ACP (n-C12:0ACP) + NAD+  (cytoplasm)
   Genes: OMHG_RS17300

58. 3-oxoacyl-[acyl-carrier-protein] synthase (n-C14:0) (3OAS140), EC 2.3.1.41
   Dodecanoyl-ACP (n-C12:0ACP) + H+ + Malonyl-[acyl-carrier protein] -> 3-Oxotetradecanoyl-[acyl-carrier protein] + acyl carrier protein + CO2  (cytoplasm)
   Genes: (OMHG_RS08300 or OMHG_RS14005) and OMHG_RS08295

59. 3-oxoacyl-[acyl-carrier-protein] reductase (n-C14:0) (3OAR140), EC 1.1.1.100
   3-Oxotetradecanoyl-[acyl-carrier protein] + H+ + NADPH <-> (R)-3-Hydroxytetradecanoyl-[acyl-carrier protein] + NADP+  (cytoplasm)
   Genes: OMHG_RS16375 or OMHG_RS01795 or OMHG_RS06500 or OMHG_RS08060 or OMHG_RS15440 or OMHG_RS08540

60. 12-methyl-trans-tridec-2-enoyl-ACPNAD+ oxidoreductase (A-specific) (EAR12M13x), EC 1.3.1.9
   12-methyl-trans-tridec-2-enoyl-ACP + H+ + NADH -> 12-methyl-tridecanoyl-ACP + NAD+  (cytoplasm)
   Genes: OMHG_RS17300

61. 12-methyl-tridecanoyl-ACPmalonyl-[acyl-carrier-protein] C-acyltransferase (decarboxylating) (3OAS12M13), EC 2.3.1.41
   12-methyl-tridecanoyl-ACP + H+ + Malonyl-[acyl-carrier protein] -> 14-methyl-3-oxo-pentadecanoyl-ACP + acyl carrier protein + CO2  (cytoplasm)
   Genes: OMHG_RS08295 and (OMHG_RS08300 or OMHG_RS14005)

62. 14-methyl-3-oxo-pentadecanoyl-ACPNADP+ oxidoreductase (3OAR14M15), EC 1.1.1.100
   14-methyl-3-oxo-pentadecanoyl-ACP + H+ + NADPH <-> 14-methyl-3-hydroxy-pentadecanoyl-ACP + NADP+  (cytoplasm)
   Genes: OMHG_RS01795 or OMHG_RS16375 or OMHG_RS06500 or OMHG_RS08060 or OMHG_RS08540 or OMHG_RS15440

63. enoyl-[acyl-carrier-protein] reductase (NADH) (n-C14:0) (EAR140x), EC 1.3.1.9
   H+ + NADH + trans-Tetradec-2-enoyl-[acyl-carrier protein] -> Myristoyl-ACP (n-C14:0ACP) + NAD+  (cytoplasm)
   Genes: OMHG_RS17300

64. 3-oxoacyl-[acyl-carrier-protein] synthase (n-C16:0) (3OAS160), EC 2.3.1.41
   H+ + Malonyl-[acyl-carrier protein] + Myristoyl-ACP (n-C14:0ACP) -> 3-Oxohexadecanoyl-[acyl-carrier protein] + acyl carrier protein + CO2  (cytoplasm)
   Genes: (OMHG_RS08300 or OMHG_RS14005) and OMHG_RS08295

65. 3-oxoacyl-[acyl-carrier-protein] reductase (n-C16:0) (3OAR160), EC 1.1.1.100
   3-Oxohexadecanoyl-[acyl-carrier protein] + H+ + NADPH <-> R-3-hydroxypalmitoyl-[acyl-carrier protein] + NADP+  (cytoplasm)
   Genes: OMHG_RS16375 or OMHG_RS01795 or OMHG_RS06500 or OMHG_RS08060 or OMHG_RS15440 or OMHG_RS08540

66. 14-methyl-trans-pentadec-2-enoyl-ACPNAD+ oxidoreductase (A-specific) (EAR14M15x), EC 1.3.1.9
   14-methyl-trans-pentadec-2-enoyl-ACP + H+ + NADH -> 14-methyl-pentadecanoyl-ACP + NAD+  (cytoplasm)
   Genes: OMHG_RS17300

67. enoyl-[acyl-carrier-protein] reductase (NADH) (n-C16:0) (EAR160x), EC 1.3.1.9
   H+ + NADH + trans-Hexadec-2-enoyl-[acyl-carrier protein] -> NAD+ + Palmitoyl-ACP (n-C16:0ACP)  (cytoplasm)
   Genes: OMHG_RS17300

68. 3-oxoacyl-[acyl-carrier-protein] synthase (n-C18:0) (3OAS180), EC 2.3.1.41
   H+ + Malonyl-[acyl-carrier protein] + Palmitoyl-ACP (n-C16:0ACP) -> 3-Oxooctadecanoyl-[acyl-carrier protein] + acyl carrier protein + CO2  (cytoplasm)
   Genes: (OMHG_RS14005 or OMHG_RS08300) and OMHG_RS08295

69. 3-oxoacyl-[acyl-carrier-protein] reductase (n-C18:0) (3OAR180), EC 1.1.1.100
   3-Oxooctadecanoyl-[acyl-carrier protein] + H+ + NADPH <-> (R)-3-Hydroxyoctadecanoyl-[acyl-carrier protein] + NADP+  (cytoplasm)
   Genes: OMHG_RS08540 or OMHG_RS15440 or OMHG_RS08060 or OMHG_RS06500 or OMHG_RS01795 or OMHG_RS16375

70. enoyl-[acyl-carrier-protein] reductase (NADH) (n-C18:0) (EAR180x), EC 1.3.1.9
   H+ + NADH + trans-octadec-2-enoyl-[acyl-carrier protein] -> NAD+ + Octadecanoyl-ACP (n-C18:0ACP)  (cytoplasm)
   Genes: OMHG_RS17300

71. enoyl-[acyl-carrier-protein] reductase (NADH) (n-C4:0) (EAR40x), EC 1.3.1.9
   But-2-enoyl-[acyl-carrier protein] + H+ + NADH -> Butyryl-ACP (n-C4:0ACP) + NAD+  (cytoplasm)
   Genes: OMHG_RS17300

72. 3-oxoacyl-[acyl-carrier-protein] synthase (n-C6:0) (3OAS60), EC 2.3.1.41
   Butyryl-ACP (n-C4:0ACP) + H+ + Malonyl-[acyl-carrier protein] -> 3-Oxohexanoyl-[acyl-carrier protein] + acyl carrier protein + CO2  (cytoplasm)
   Genes: OMHG_RS08295 and (OMHG_RS08300 or OMHG_RS14005)

73. 3-oxoacyl-[acyl-carrier-protein] reductase (n-C6:0) (3OAR60), EC 1.1.1.100
   3-Oxohexanoyl-[acyl-carrier protein] + H+ + NADPH <-> (R)-3-Hydroxyhexanoyl-[acyl-carrier protein] + NADP+  (cytoplasm)
   Genes: OMHG_RS01795 or OMHG_RS16375 or OMHG_RS06500 or OMHG_RS08060 or OMHG_RS08540 or OMHG_RS15440

74. 4-methyl-trans-pent-2-enoyl-ACPNAD+ oxidoreductase (A-specific) (EAR4M5x), EC 1.3.1.9
   4-methyl-trans-pent-2-enoyl-ACP + H+ + NADH -> 4-methyl-pentanoyl-ACP + NAD+  (cytoplasm)
   Genes: OMHG_RS17300

75. 4-methyl-pentanoyl-ACPmalonyl-[acyl-carrier-protein] C-acyltransferase (decarboxylating) (3OAS4M5), EC 2.3.1.41
   4-methyl-pentanoyl-ACP + H+ + Malonyl-[acyl-carrier protein] -> 6-methyl-3-oxo-heptanoyl-ACP + acyl carrier protein + CO2  (cytoplasm)
   Genes: (OMHG_RS08300 or OMHG_RS14005) and OMHG_RS08295

76. 6-methyl-3-oxo-heptanoyl-ACPNADP+ oxidoreductase (3OAR6M7), EC 1.1.1.100
   6-methyl-3-oxo-heptanoyl-ACP + H+ + NADPH <-> 6-methyl-3-hydroxy-heptanoyl-ACP + NADP+  (cytoplasm)
   Genes: OMHG_RS15440 or OMHG_RS08540 or OMHG_RS08060 or OMHG_RS06500 or OMHG_RS16375 or OMHG_RS01795

77. enoyl-[acyl-carrier-protein] reductase (NADH) (n-C6:0) (EAR60x), EC 1.3.1.9
   H+ + NADH + trans-Hex-2-enoyl-[acyl-carrier protein] -> Hexanoyl-ACP (n-C6:0ACP) + NAD+  (cytoplasm)
   Genes: OMHG_RS17300

78. 3-oxoacyl-[acyl-carrier-protein] synthase (n-C8:0) (3OAS80), EC 2.3.1.41
   H+ + Hexanoyl-ACP (n-C6:0ACP) + Malonyl-[acyl-carrier protein] -> 3-Oxooctanoyl-[acyl-carrier protein] + acyl carrier protein + CO2  (cytoplasm)
   Genes: OMHG_RS08295 and (OMHG_RS14005 or OMHG_RS08300)

79. 3-oxoacyl-[acyl-carrier-protein] reductase (n-C8:0) (3OAR80), EC 1.1.1.100
   3-Oxooctanoyl-[acyl-carrier protein] + H+ + NADPH <-> (R)-3-Hydroxyoctanoyl-[acyl-carrier protein] + NADP+  (cytoplasm)
   Genes: OMHG_RS08060 or OMHG_RS08540 or OMHG_RS15440 or OMHG_RS01795 or OMHG_RS16375 or OMHG_RS06500

80. 6-methyl-trans-hept-2-enoyl-ACPNAD+ oxidoreductase (A-specific) (EAR6M7x), EC 1.3.1.9
   6-methyl-trans-hept-2-enoyl-ACP + H+ + NADH -> 6-methyl-heptanoyl-ACP + NAD+  (cytoplasm)
   Genes: OMHG_RS17300

81. 6-methyl-heptanoyl-ACPmalonyl-[acyl-carrier-protein] C-acyltransferase (decarboxylating) (3OAS6M7), EC 2.3.1.41
   6-methyl-heptanoyl-ACP + H+ + Malonyl-[acyl-carrier protein] -> 8-methyl-3-oxo-nonanoyl-ACP + acyl carrier protein + CO2  (cytoplasm)
   Genes: (OMHG_RS08300 or OMHG_RS14005) and OMHG_RS08295

82. 8-methyl-3-oxo-nonanoyl-ACPNADP+ oxidoreductase (3OAR8M9), EC 1.1.1.100
   8-methyl-3-oxo-nonanoyl-ACP + H+ + NADPH <-> 8-methyl-3-hydroxy-nonanoyl-ACP + NADP+  (cytoplasm)
   Genes: OMHG_RS06500 or OMHG_RS16375 or OMHG_RS01795 or OMHG_RS15440 or OMHG_RS08540 or OMHG_RS08060

83. enoyl-[acyl-carrier-protein] reductase (NADH) (n-C8:0) (EAR80x), EC 1.3.1.9
   H+ + NADH + trans-Oct-2-enoyl-[acyl-carrier protein] -> NAD+ + Octanoyl-ACP (n-C8:0ACP)  (cytoplasm)
   Genes: OMHG_RS17300

84. 3-oxoacyl-[acyl-carrier-protein] synthase (n-C10:0) (3OAS100), EC 2.3.1.41
   H+ + Malonyl-[acyl-carrier protein] + Octanoyl-ACP (n-C8:0ACP) -> 3-Oxodecanoyl-[acyl-carrier protein] + acyl carrier protein + CO2  (cytoplasm)
   Genes: (OMHG_RS14005 or OMHG_RS08300) and OMHG_RS08295

85. 3-oxoacyl-[acyl-carrier-protein] reductase (n-C10:0) (3OAR100), EC 1.1.1.100
   3-Oxodecanoyl-[acyl-carrier protein] + H+ + NADPH <-> (R)-3-Hydroxydecanoyl-[acyl-carrier protein] + NADP+  (cytoplasm)
   Genes: OMHG_RS01795 or OMHG_RS16375 or OMHG_RS06500 or OMHG_RS08060 or OMHG_RS08540 or OMHG_RS15440

86. 8-methyl-trans-non-2-enoyl-ACPNAD+ oxidoreductase (A-specific) (EAR8M9x), EC 1.3.1.9
   8-methyl-trans-non-2-enoyl-ACP + H+ + NADH -> 8-methyl-nonanoyl-ACP + NAD+  (cytoplasm)
   Genes: OMHG_RS17300

87. 8-methyl-nonanoyl-ACPmalonyl-[acyl-carrier-protein] C-acyltransferase (decarboxylating) (3OAS8M9), EC 2.3.1.41
   8-methyl-nonanoyl-ACP + H+ + Malonyl-[acyl-carrier protein] -> 10-methyl-3-oxo-undecanoyl-ACP + acyl carrier protein + CO2  (cytoplasm)
   Genes: OMHG_RS08295 and (OMHG_RS14005 or OMHG_RS08300)

88. 10-methyl-3-oxo-undecanoyl-ACPNADP+ oxidoreductase (3OAR10M11), EC 1.1.1.100
   10-methyl-3-oxo-undecanoyl-ACP + H+ + NADPH <-> 10-methyl-3-hydroxy-undecanoyl-ACP + NADP+  (cytoplasm)
   Genes: OMHG_RS06500 or OMHG_RS01795 or OMHG_RS16375 or OMHG_RS08540 or OMHG_RS15440 or OMHG_RS08060

89. 3-hydroxyacyl-CoA dehydratase (3-hydroxyisobutyryl-CoA) (ECOAH12), EC 4.2.1.17
   2-Methylprop-2-enoyl-CoA + H2O -> (S)-3-Hydroxyisobutyryl-CoA  (cytoplasm)
   Genes: OMHG_RS11900 or OMHG_RS06850 or OMHG_RS02155 or OMHG_RS05685

90. 2-Methylprop-2-enoyl-CoA (2-Methylbut-2-enoyl-CoA) (ECOAH9), EC 4.2.1.17
   2-methylcrotonoyl-CoA(4-) + H2O <-> (2S,3S)-3-hydroxy-2-methylbutanoyl-CoA(4-)  (cytoplasm)
   Genes: OMHG_RS02155 or OMHG_RS05685 or OMHG_RS06850 or OMHG_RS11900 or OMHG_RS00695

91. 3-hydroxyacyl-CoA dehydrogenase (2-Methylacetoacetyl-CoA) (HACD9), EC 1.1.1.35
   (2S,3S)-3-hydroxy-2-methylbutanoyl-CoA(4-) + NAD+ <-> 2-methylacetoacetyl-CoA(4-) + H+ + NADH  (cytoplasm)
   Genes: (OMHG_RS00695 or OMHG_RS09620 or OMHG_RS09615) and OMHG_RS00695

92. Fatty-Acid- Coenzyme A Ligase (Tetradecanoate) (FACOAL140i), EC 6.2.1.3
   ATP + CoA + tetradecanoate (n-C14:0) -> AMP + Diphosphate + Tetradecanoyl-CoA (n-C14:0CoA)  (cytoplasm)
   Genes: OMHG_RS09020 or OMHG_RS11910 or OMHG_RS08425

93. C160 Fatty Acid Activation (FACOAL160i), EC 6.2.1.3
   ATP + CoA + Hexadecanoate (n-C16:0) -> AMP + Palmitoyl-CoA (n-C16:0CoA) + Diphosphate  (cytoplasm)
   Genes: OMHG_RS09020 or OMHG_RS11910 or OMHG_RS08425

94. Fatty-Acid- Coenzyme A Ligase (Hexadecenoate) (FACOAL161)
   ATP + CoA + Hexadecenoate (n-C16:1) <-> AMP + Hexadecenoyl-CoA (n-C16:1CoA) + Diphosphate  (cytoplasm)
   Genes: OMHG_RS08425 or OMHG_RS11910 or OMHG_RS09020

95. C180 Fatty Acid Activation (FACOAL180i), EC 6.2.1.3
   ATP + CoA + octadecanoate (n-C18:0) -> AMP + Diphosphate + Stearoyl-CoA (n-C18:0CoA)  (cytoplasm)
   Genes: OMHG_RS09020 or OMHG_RS11910 or OMHG_RS08425

96. C181 Fatty Acid Activation (FACOAL181i), EC 6.2.1.3
   ATP + CoA + octadecenoate (n-C18:1) -> AMP + Octadecenoyl-CoA (n-C18:1CoA) + Diphosphate  (cytoplasm)
   Genes: OMHG_RS09020 or OMHG_RS11910 or OMHG_RS08425

97. fatty-acid--CoA ligase (ANTEISO15) (FACOALAI15), EC 6.2.1.3
   ATP + CoA + Fatty acid (Anteiso-C15:0) <-> fa4coa,Anteiso-C15:0 CoA Anteisopentadecanoyl-CoA + AMP + Diphosphate  (cytoplasm)
   Genes: OMHG_RS11910 or OMHG_RS08425 or OMHG_RS09020

98. fatty-acid--CoA ligase (ANTEISO17) (FACOALAI17), EC 6.2.1.3
   ATP + CoA + Fatty acid (Anteiso-C17:0) <-> fa12coa,Anteiso-C17:0 CoA Anteisoheptadecanoyl-CoA + AMP + Diphosphate  (cytoplasm)
   Genes: OMHG_RS09020 or OMHG_RS08425 or OMHG_RS11910

99. fatty-acid--CoA ligase (ISO14) (FACOALI14), EC 6.2.1.3
   ATP + CoA + Fatty acid (Iso-C14:0) <-> AMP + fa1coa,Iso-C14:0 CoA Isotetradecanoyl-CoA + Diphosphate  (cytoplasm)
   Genes: OMHG_RS09020 or OMHG_RS08425 or OMHG_RS11910

100. fatty-acid--CoA ligase (ISO15) (FACOALI15), EC 6.2.1.3
   ATP + CoA + Fatty acid (Iso-C15:0) <-> AMP + fa3coa,Iso-C15:0 CoA Isopentadecanoyl-CoA + Diphosphate  (cytoplasm)
   Genes: OMHG_RS11910 or OMHG_RS08425 or OMHG_RS09020

101. fatty-acid--CoA ligase (ISO16) (FACOALI16), EC 6.2.1.3
   ATP + CoA + Fatty acid (iso-C16:0) <-> AMP + fa6coa,Iso-C16:0 CoA Isohexadecanoyl-CoA + Diphosphate  (cytoplasm)
   Genes: OMHG_RS09020 or OMHG_RS08425 or OMHG_RS11910

102. fatty-acid--CoA ligase (ISO17) (FACOALI17), EC 6.2.1.3
   ATP + CoA + Fatty acid (Iso-C17:0) <-> AMP + fa11coa, Iso-C17:0 CoA Isoheptadecanoyl-CoA + Diphosphate  (cytoplasm)
   Genes: OMHG_RS09020 or OMHG_RS11910 or OMHG_RS08425

103. 3-hydroxyacyl-CoA dehydrogenase (acetoacetyl-CoA) (HACD1), EC 1.1.1.35
   Acetoacetyl-CoA + H+ + NADH <-> (S)-3-hydroxybutanoyl-CoA(4-) + NAD+  (cytoplasm)
   Genes: OMHG_RS00695 and (OMHG_RS09615 or OMHG_RS09620 or OMHG_RS00695)

104. 3-hydroxyacyl-CoA dehydratase (3-hydroxybutanoyl-CoA) (ECOAH1), EC 4.2.1.17
   (S)-3-hydroxybutanoyl-CoA(4-) <-> crotonoyl-CoA(4-) + H2O  (cytoplasm)
   Genes: OMHG_RS02155 or OMHG_RS05685 or OMHG_RS11900 or OMHG_RS06850

105. 3-hydroxyacyl-CoA dehydrogenase (3-oxohexanoyl-CoA) (HACD2), EC 1.1.1.35
   3-Oxohexanoyl-CoA + H+ + NADH <-> (S)-3-Hydroxyhexanoyl-CoA + NAD+  (cytoplasm)
   Genes: OMHG_RS00695 and (OMHG_RS09620 or OMHG_RS00695 or OMHG_RS09615)

106. 3-hydroxyacyl-CoA dehydrogenase (3-oxooctanoyl-CoA) (HACD3), EC 1.1.1.35
   3-Oxooctanoyl-CoA + H+ + NADH <-> (S)-3-Hydroxyoctanoyl-CoA + NAD+  (cytoplasm)
   Genes: (OMHG_RS09615 or OMHG_RS09620 or OMHG_RS00695) and OMHG_RS00695

107. 3-hydroxyacyl-CoA dehydratase (3-hydroxyoctanoyl-CoA) (ECOAH3), EC 4.2.1.17
   (S)-3-Hydroxyoctanoyl-CoA <-> H2O + trans-Oct-2-enoyl-CoA  (cytoplasm)
   Genes: OMHG_RS06850 or OMHG_RS11900 or OMHG_RS05685 or OMHG_RS02155

108. 3-hydroxyacyl-CoA dehydrogenase (3-oxodecanoyl-CoA) (HACD4), EC 1.1.1.35
   3-Oxodecanoyl-CoA + H+ + NADH <-> (S)-3-Hydroxydecanoyl-CoA + NAD+  (cytoplasm)
   Genes: (OMHG_RS09615 or OMHG_RS09620 or OMHG_RS00695) and OMHG_RS00695

109. 3-hydroxyacyl-CoA dehydratase (3-hydroxydecanoyl-CoA) (ECOAH4), EC 4.2.1.17
   (S)-3-Hydroxydecanoyl-CoA <-> trans-Dec-2-enoyl-CoA + H2O  (cytoplasm)
   Genes: OMHG_RS02155 or OMHG_RS05685 or OMHG_RS11900 or OMHG_RS06850

110. 3-hydroxyacyl-CoA dehydrogenase (3-oxododecanoyl-CoA) (HACD5), EC 1.1.1.35
   3-Oxododecanoyl-CoA + H+ + NADH <-> (S)-3-Hydroxydodecanoyl-CoA + NAD+  (cytoplasm)
   Genes: OMHG_RS00695 and (OMHG_RS00695 or OMHG_RS09620 or OMHG_RS09615)

111. 3-hydroxyacyl-CoA dehydratase (3-hydroxydodecanoyl-CoA) (ECOAH5), EC 4.2.1.17
   (S)-3-Hydroxydodecanoyl-CoA <-> trans-Dodec-2-enoyl-CoA + H2O  (cytoplasm)
   Genes: OMHG_RS11900 or OMHG_RS06850 or OMHG_RS02155 or OMHG_RS05685

112. 3-hydroxyacyl-CoA dehydrogenase (3-oxotetradecanoyl-CoA) (HACD6), EC 1.1.1.35
   3-Oxotetradecanoyl-CoA + H+ + NADH <-> (S)-3-Hydroxytetradecanoyl-CoA + NAD+  (cytoplasm)
   Genes: (OMHG_RS00695 or OMHG_RS09620 or OMHG_RS09615) and OMHG_RS00695

113. 3-hydroxyacyl-CoA dehydratase (3-hydroxytetradecanoyl-CoA) (ECOAH6), EC 4.2.1.17
   (S)-3-Hydroxytetradecanoyl-CoA <-> H2O + trans-Tetradec-2-enoyl-CoA  (cytoplasm)
   Genes: OMHG_RS02155 or OMHG_RS05685 or OMHG_RS06850 or OMHG_RS11900

114. 3-hydroxyacyl-CoA dehydrogenase (3-oxohexadecanoyl-CoA) (HACD7), EC 1.1.1.35
   3-oxopalmitoyl-CoA(4-) + H+ + NADH <-> (S)-3-Hydroxyhexadecanoyl-CoA + NAD+  (cytoplasm)
   Genes: (OMHG_RS09615 or OMHG_RS00695 or OMHG_RS09620) and OMHG_RS00695

115. 3-hydroxyacyl-CoA dehydratase (3-hydroxyhexadecanoyl-CoA) (ECOAH7), EC 4.2.1.17
   (S)-3-Hydroxyhexadecanoyl-CoA <-> H2O + trans-Hexadec-2-enoyl-CoA  (cytoplasm)
   Genes: OMHG_RS06850 or OMHG_RS11900 or OMHG_RS05685 or OMHG_RS02155

116. 3-hydroxyadipyl-CoA dehydrogenase (NADH) (HADPCOADH3), EC 1.1.1.35
   (3S)-3-Hydroxyadipyl-CoA + NAD+ -> H+ + NADH + 3-Oxoadipyl-CoA  (cytoplasm)
   Genes: (OMHG_RS00695 or OMHG_RS09620 or OMHG_RS09615) and OMHG_RS00695

117. beta-ketoacyl-ACP synthase (KAS14), EC 2.3.1.41
   Acetyl-ACP + H+ + Malonyl-[acyl-carrier protein] -> acyl carrier protein + Acetoacetyl-ACP + CO2  (cytoplasm)
   Genes: OMHG_RS08295 and (OMHG_RS14005 or OMHG_RS08300)

118. 3-oxoacyl-[acyl-carrier-protein] reductase (n-C4:0) (3OAR40), EC 1.1.1.100
   Acetoacetyl-ACP + H+ + NADPH <-> (3R)-3-Hydroxyacyl-[acyl-carrier protein] + NADP+  (cytoplasm)
   Genes: OMHG_RS08540 or OMHG_RS15440 or OMHG_RS08060 or OMHG_RS06500 or OMHG_RS01795 or OMHG_RS16375

Genes: OMHG_RS01795, OMHG_RS16375, OMHG_RS06500, OMHG_RS08060, OMHG_RS08540, OMHG_RS15440, OMHG_RS14005, OMHG_RS08300, OMHG_RS08295, OMHG_RS17300, OMHG_RS02155, OMHG_RS05685, OMHG_RS11900, OMHG_RS06850, OMHG_RS00695, OMHG_RS09020, OMHG_RS11910, OMHG_RS08425, OMHG_RS09615, OMHG_RS09620